Organism: Rhodococcus wratislaviensis NBRC 100605. Proteins placed by automatic annotation (unreviewed entries).

Member: tRNA (guanine(46)-N(7))-methyltransferase (EC 2.1.1.33). Genes: trmB (RW1_028_00030, X0Q5U7)
  guanosine(46) in tRNA + S-adenosyl-L-methionine = N(7)-methylguanosine(46) in tRNA + S-adenosyl-L-homocysteine [RHEA:42708]

Pathway: N(7)-methylguanine-tRNA biosynthesis (trna modification) in Rhodococcus wratislaviensis NBRC 100605.
